# Vesicle trafficking > post-Golgi trafficking > vesicle tethering > TRAPP-III-complex-specific components > component TRAPPC11

Organism: Oryza sativa Kitaake
Source: MapMan bin assignment (PLAZA 5.0)

Genes assigned to this bin (1):
- OsKitaake02g308900

Identifier: 22.3.4.7.2
Parent bin: Vesicle trafficking > post-Golgi trafficking > vesicle tethering > TRAPP-III-complex-specific components
